Photosynthesis > photophosphorylation > photosystem II > repair and reassembly cycle > assembly factor (LQY1)
Triticum turgidum, MapMan bin assignment (PLAZA 5.0)

Identifier: 1.1.1.4.9
Parent bin: Photosynthesis > photophosphorylation > photosystem II > repair and reassembly cycle

Genes assigned to this bin (2):
- TRITD4Av1G034750
- TRITD4Bv1G135320
